ATP-dependent chromatin remodeling - Giardia lamblia
KEGG pathway gla03082
Organism: Giardia lamblia (Eukaryotes > Protists > Metamonada > Diplomonads)
Projected from a reference pathway through KEGG orthologs, so not all of it need apply to this organism.
Only part of this genome's gene assignments is listed here.
Class: Genetic Information Processing > Chromosome

## Genes
GL50803_009825: TBP-interacting protein TIP49 [K04499; EC 5.6.2.4]
GL50803_40817: Actin related protein [K05692]
GL50803_003281: Histone deacetylase [K06067; EC 3.5.1.98]
GL50803_0014753: Histone acetyltransferase type B subunit 2 [K10752]
GL50803_0014256: Histone H2A [K11251]
GL50803_0027521: Histone H2A [K11251]
GL50803_0017263: Histone acetyltransferase MYST1 [K11304; EC 2.3.1.48]
GL50803_002851: Histone acetyltransferase MYST2 [K11304; EC 2.3.1.48]
GL50803_0017565: TBP-interacting protein TIP49 [K11338; EC 5.6.2.3]
GL50803_009705: YEATS family protein [K11341]
GL50803_0015113: Actin related protein [K11652]
GL50803_008228: putative DNA-dependent ATPase [K11654; EC 5.6.2.-]
GL50803_0016370: putative Transcriptional activator [K11665; EC 5.6.2.-]
